Organism: Oryzihumus leptocrescens. Proteins placed by automatic annotation (unreviewed entries).

Other members. Genes: FB474_2099 (A0A542ZK22)

Pathway: methylamine degradation (one-carbon metabolism) in Oryzihumus leptocrescens.
